DTTP biosynthesis in Rhizobium metallidurans

Class: Pyrimidine metabolism. Proteins placed by automatic annotation (unreviewed entries).

Member: thymidylate synthase (EC 2.1.1.45). Genes: thyA (GGQ67_000983, A0A7W6CLU7)
  dUMP + (6R)-5,10-methylene-5,6,7,8-tetrahydrofolate = 7,8-dihydrofolate + dTMP [RHEA:12104]
